Glutamine biosynthesis in Winkia neuii UMB0125

Genome GCF_002860645.2 (Actinomycetota); 3 of 6 orthologous groups present.

- GdhA, Glutamate dehydrogenase (COG0334; EC 1.4.1.2;EC 1.4.1.4): CYJ20_RS01350 (WP_004806678.1, 445 aa), CYJ20_RS04545 (WP_048706598.1, 417 aa)
  L-glutamate + NAD(+) + H2O = 2-oxoglutarate + NH4(+) + NADH + H(+); L-glutamate + NADP(+) + H2O = 2-oxoglutarate + NH4(+) + NADPH + H(+)
- GlnA, Glutamine synthetase (COG0174; EC 6.3.1.2): CYJ20_RS04610 (WP_004805449.1, 443 aa), CYJ20_RS05700 (WP_048707391.1, 474 aa)
  L-glutamate + NH4(+) + ATP = L-glutamine + ADP + phosphate + H(+)
- GltD, NADPH-dependent glutamate synthase small chain (COG0493; EC 1.4.1.13): CYJ20_RS08135 (WP_004807383.1, 480 aa)
  2 L-glutamate + NADP(+) = L-glutamine + 2-oxoglutarate + NADPH + H(+)
Not found in this genome: GltB1 (COG0067), GltB2 (COG0069), GltB3 (COG0070)
